Regulon: Gorai.005G033900 targets
Species: Gossypium raimondii
Database: PlantRegMap
Method: promoter scan with the factor's binding motif, no further support

Genes with the motif in their promoter (374):
Gorai.001G041900, Gorai.001G058200, Gorai.001G058900, Gorai.001G076400, Gorai.001G080800, Gorai.001G091000, Gorai.001G096600, Gorai.001G130200, Gorai.001G131300, Gorai.001G146800, Gorai.001G157400, Gorai.001G176000, Gorai.001G184500, Gorai.001G186400, Gorai.001G202600, Gorai.001G204800, Gorai.001G215300, Gorai.001G223100, Gorai.001G234800, Gorai.001G240100, Gorai.001G248700, Gorai.001G255300, Gorai.001G258500, Gorai.002G009000, Gorai.002G018200,
Gorai.002G034800, Gorai.002G041100, Gorai.002G041200, Gorai.002G042100, Gorai.002G045100, Gorai.002G045600, Gorai.002G052600, Gorai.002G073100, Gorai.002G076200, Gorai.002G085800, Gorai.002G094000, Gorai.002G096400, Gorai.002G105200, Gorai.002G126600, Gorai.002G137900, Gorai.002G153700, Gorai.002G168300, Gorai.002G175100, Gorai.002G176600, Gorai.002G182400, Gorai.002G187500, Gorai.002G190900, Gorai.002G193300, Gorai.002G201700, Gorai.002G201800,
Gorai.002G206700, Gorai.002G225500, Gorai.002G235100, Gorai.002G256800, Gorai.002G257900, Gorai.003G000300, Gorai.003G020100, Gorai.003G021200, Gorai.003G024000, Gorai.003G030900, Gorai.003G035900, Gorai.003G036500, Gorai.003G047500, Gorai.003G049200, Gorai.003G074000, Gorai.003G085100, Gorai.003G098800, Gorai.003G102300, Gorai.003G105800, Gorai.003G128800, Gorai.003G129200, Gorai.003G133600, Gorai.003G137700, Gorai.003G138100, Gorai.003G141600,
Gorai.003G150200, Gorai.003G164900, Gorai.003G167100, Gorai.004G005800, Gorai.004G039400, Gorai.004G068800, Gorai.004G072700, Gorai.004G074000, Gorai.004G080100, Gorai.004G088300, Gorai.004G103100, Gorai.004G106400, Gorai.004G118000, Gorai.004G125000, Gorai.004G126700, Gorai.004G146900, Gorai.004G164300, Gorai.004G170100, Gorai.004G180200, Gorai.004G208900, Gorai.004G215900, Gorai.004G218300, Gorai.004G221900, Gorai.004G227900, Gorai.004G242900,
Gorai.004G245900, Gorai.004G246000, Gorai.004G249100, Gorai.004G260900, Gorai.004G280300, Gorai.004G283900, Gorai.004G289400, Gorai.005G013700, Gorai.005G034700, Gorai.005G055500, Gorai.005G068300, Gorai.005G069000, Gorai.005G071400, Gorai.005G077900, Gorai.005G095400, Gorai.005G096600, Gorai.005G132700, Gorai.005G137300, Gorai.005G137800, Gorai.005G153500, Gorai.005G162500, Gorai.005G170800, Gorai.005G183100, Gorai.005G189300, Gorai.005G199400,
Gorai.005G203200, Gorai.005G204500, Gorai.005G208200, Gorai.005G224600, Gorai.005G231200, Gorai.005G245600, Gorai.005G245700, Gorai.005G248600, Gorai.005G254500, Gorai.005G255100, Gorai.005G264100, Gorai.005G268700, Gorai.006G001700, Gorai.006G010000, Gorai.006G019200, Gorai.006G036500, Gorai.006G037100, Gorai.006G041800, Gorai.006G043300, Gorai.006G050900, Gorai.006G060900, Gorai.006G067300, Gorai.006G081700, Gorai.006G087300, Gorai.006G094800,
Gorai.006G107900, Gorai.006G111200, Gorai.006G114100, Gorai.006G139800, Gorai.006G141800, Gorai.006G141900, Gorai.006G145200, Gorai.006G146000, Gorai.006G156200, Gorai.006G159800, Gorai.006G194700, Gorai.006G195000, Gorai.006G203700, Gorai.006G213500, Gorai.006G214400, Gorai.006G214800, Gorai.006G218100, Gorai.006G232100, Gorai.006G233500, Gorai.006G237100, Gorai.006G251100, Gorai.007G014200, Gorai.007G043900, Gorai.007G044700, Gorai.007G057900,
Gorai.007G060300, Gorai.007G061100, Gorai.007G068100, Gorai.007G071100, Gorai.007G078500, Gorai.007G087900, Gorai.007G097100, Gorai.007G104300, Gorai.007G126700, Gorai.007G126800, Gorai.007G144900, Gorai.007G146400, Gorai.007G168800, Gorai.007G175600, Gorai.007G194800, Gorai.007G203800, Gorai.007G215600, Gorai.007G217400, Gorai.007G229000, Gorai.007G229900, Gorai.007G232000, Gorai.007G275900, Gorai.007G282500, Gorai.007G282900, Gorai.007G284800,
Gorai.007G305600, Gorai.007G311500, Gorai.007G317900, Gorai.007G320900, Gorai.007G361000, Gorai.007G361100, Gorai.007G361300, Gorai.007G361400, Gorai.008G002700, Gorai.008G017300, Gorai.008G019600, Gorai.008G020300, Gorai.008G030200, Gorai.008G034100, Gorai.008G040900, Gorai.008G044900, Gorai.008G058700, Gorai.008G064000, Gorai.008G078300, Gorai.008G093200, Gorai.008G094200, Gorai.008G110600, Gorai.008G111100, Gorai.008G114700, Gorai.008G121500,
Gorai.008G135900, Gorai.008G150900, Gorai.008G157700, Gorai.008G184200, Gorai.008G185800, Gorai.008G187800, Gorai.008G192400, Gorai.008G204200, Gorai.008G218600, Gorai.008G224700, Gorai.008G227200, Gorai.008G242500, Gorai.008G248100, Gorai.008G250500, Gorai.008G267700, Gorai.009G013800, Gorai.009G039700, Gorai.009G046300, Gorai.009G085900, Gorai.009G098300, Gorai.009G099600, Gorai.009G114400, Gorai.009G131100, Gorai.009G138000, Gorai.009G150000,
Gorai.009G160500, Gorai.009G165200, Gorai.009G168900, Gorai.009G169400, Gorai.009G173500, Gorai.009G173600, Gorai.009G176800, Gorai.009G191500, Gorai.009G202100, Gorai.009G207300, Gorai.009G209100, Gorai.009G210200, Gorai.009G223500, Gorai.009G226200, Gorai.009G232100, Gorai.009G244700, Gorai.009G269800, Gorai.009G291400, Gorai.009G295500, Gorai.009G307400, Gorai.009G313400, Gorai.009G329700, Gorai.009G390700, Gorai.009G396100, Gorai.009G405300,
Gorai.009G448200, Gorai.010G008100, Gorai.010G014400, Gorai.010G014900, Gorai.010G015000, Gorai.010G015100, Gorai.010G031800, Gorai.010G038300, Gorai.010G042800, Gorai.010G047000, Gorai.010G050800, Gorai.010G054900, Gorai.010G064200, Gorai.010G090000, Gorai.010G091300, Gorai.010G095300, Gorai.010G102200, Gorai.010G111400, Gorai.010G112700, Gorai.010G122900, Gorai.010G130300, Gorai.010G134300, Gorai.010G143000, Gorai.010G146700, Gorai.010G149700,
Gorai.010G150900, Gorai.010G159500, Gorai.010G159600, Gorai.010G171200, Gorai.010G183200, Gorai.010G183600, Gorai.010G204200, Gorai.010G213200, Gorai.010G243900, Gorai.010G247700, Gorai.010G250800, Gorai.010G252400, Gorai.011G030600, Gorai.011G034200, Gorai.011G040100, Gorai.011G059900, Gorai.011G083100, Gorai.011G083200, Gorai.011G097600, Gorai.011G138900, Gorai.011G147800, Gorai.011G151000, Gorai.011G165000, Gorai.011G165500, Gorai.011G175200,
Gorai.011G186000, Gorai.011G187400, Gorai.011G189800, Gorai.011G206700, Gorai.011G213400, Gorai.011G219100, Gorai.011G233300, Gorai.011G233400, Gorai.011G240300, Gorai.011G244600, Gorai.011G270400, Gorai.011G270700, Gorai.011G277300, Gorai.011G284200, Gorai.011G284900, Gorai.011G293000, Gorai.012G009200, Gorai.012G012500, Gorai.012G046800, Gorai.012G049700, Gorai.012G052500, Gorai.012G057900, Gorai.012G101200, Gorai.012G112200, Gorai.012G132000,
Gorai.012G147600, Gorai.012G182800, Gorai.013G005800, Gorai.013G022100, Gorai.013G030200, Gorai.013G038300, Gorai.013G053400, Gorai.013G063500, Gorai.013G081200, Gorai.013G083400, Gorai.013G091700, Gorai.013G092900, Gorai.013G111300, Gorai.013G115000, Gorai.013G119000, Gorai.013G148500, Gorai.013G162900, Gorai.013G163400, Gorai.013G166400, Gorai.013G204600, Gorai.013G244500, Gorai.N008000, Gorai.N016600, Gorai.N022700
